IMP biosynthesis via de novo pathway in Rhodothermus marinus DSM 4252

Class: Purine metabolism. Proteins placed by automatic annotation (unreviewed entries).

Sub-pathway: IMP from 5-formamido-1-(5-phospho-D-ribosyl)imidazole-4-carboxamide
Step 1 of 1: IMP cyclohydrolase (EC 3.5.4.10); phosphoribosylaminoimidazolecarboxamide formyltransferase (EC 2.1.2.3). Genes: purH (Rmar_1873, D0MJU8)
  IMP + H2O = 5-formamido-1-(5-phospho-D-ribosyl)imidazole-4-carboxamide [RHEA:18445]
  (6R)-10-formyltetrahydrofolate + 5-amino-1-(5-phospho-beta-D-ribosyl)imidazole-4-carboxamide = 5-formamido-1-(5-phospho-D-ribosyl)imidazole-4-carboxamide + (6S)-5,6,7,8-tetrahydrofolate [RHEA:22192]

Sub-pathway: N(1)-(5-phospho-D-ribosyl)glycinamide from 5-phospho-alpha-D-ribose 1-diphosphate
Step 1 of 2: amidophosphoribosyltransferase (EC 2.4.2.14). Genes: purF (Rmar_2109, D0MD77)
  5-phospho-beta-D-ribosylamine + L-glutamate + diphosphate = 5-phospho-alpha-D-ribose 1-diphosphate + L-glutamine + H2O [RHEA:14905]
Step 2 of 2: phosphoribosylamine--glycine ligase (EC 6.3.4.13). Genes: purD (Rmar_1540, D0MIW9)
  5-phospho-beta-D-ribosylamine + glycine + ATP = N(1)-(5-phospho-beta-D-ribosyl)glycinamide + ADP + phosphate + H(+) [RHEA:17453]

Sub-pathway: N(2)-formyl-N(1)-(5-phospho-D-ribosyl)glycinamide from N(1)-(5-phospho-D-ribosyl)glycinamide (10-formyl THF route)
Step 1 of 1: phosphoribosylglycinamide formyltransferase 1 (EC 2.1.2.2). Genes: purN (Rmar_1872, D0MJU7)
  N(1)-(5-phospho-beta-D-ribosyl)glycinamide + (6R)-10-formyltetrahydrofolate = N(2)-formyl-N(1)-(5-phospho-beta-D-ribosyl)glycinamide + (6S)-5,6,7,8-tetrahydrofolate + H(+) [RHEA:15053]

Sub-pathway: 5-amino-1-(5-phospho-D-ribosyl)imidazole from N(2)-formyl-N(1)-(5-phospho-D-ribosyl)glycinamide
Step 1 of 2: phosphoribosylformylglycinamidine synthase (EC 6.3.5.3). Genes: purL (Rmar_0179, D0MCX5), purS (Rmar_1994, D0MKG4)
  N(2)-formyl-N(1)-(5-phospho-beta-D-ribosyl)glycinamide + L-glutamine + ATP + H2O = 2-formamido-N(1)-(5-O-phospho-beta-D-ribosyl)acetamidine + L-glutamate + ADP + phosphate + H(+) [RHEA:17129]
Step 1 of 2: phosphoribosylformylglycinamidine synthase (EC 6.3.5.3); glutaminase (EC 3.5.1.2). Genes: purQ (Rmar_2306, D0MEF7)
  N(2)-formyl-N(1)-(5-phospho-beta-D-ribosyl)glycinamide + L-glutamine + ATP + H2O = 2-formamido-N(1)-(5-O-phospho-beta-D-ribosyl)acetamidine + L-glutamate + ADP + phosphate + H(+) [RHEA:17129]
  L-glutamine + H2O = L-glutamate + NH4(+) [RHEA:15889]
Step 2 of 2: phosphoribosylformylglycinamidine cyclo-ligase (EC 6.3.3.1). Genes: purM (Rmar_1268, D0MI50)
  2-formamido-N(1)-(5-O-phospho-beta-D-ribosyl)acetamidine + ATP = 5-amino-1-(5-phospho-beta-D-ribosyl)imidazole + ADP + phosphate + H(+) [RHEA:23032]

Sub-pathway: 5-amino-1-(5-phospho-D-ribosyl)imidazole-4-carboxylate from 5-amino-1-(5-phospho-D-ribosyl)imidazole (N5-CAIR route)
Step 1 of 2: 5-(carboxyamino)imidazole ribonucleotide synthase (EC 6.3.4.18). Genes: purK (Rmar_1036, D0MHH1)
  5-amino-1-(5-phospho-beta-D-ribosyl)imidazole + hydrogencarbonate + ATP = 5-carboxyamino-1-(5-phospho-D-ribosyl)imidazole + ADP + phosphate + 2 H(+) [RHEA:19317]
Step 2 of 2: 5-(carboxyamino)imidazole ribonucleotide mutase (EC 5.4.99.18). Genes: purE (Rmar_1035, D0MHH0)
  5-carboxyamino-1-(5-phospho-D-ribosyl)imidazole + H(+) = 5-amino-1-(5-phospho-D-ribosyl)imidazole-4-carboxylate [RHEA:13193]

Sub-pathway: 5-amino-1-(5-phospho-D-ribosyl)imidazole-4-carboxamide from 5-amino-1-(5-phospho-D-ribosyl)imidazole-4-carboxylate
Step 1 of 2: phosphoribosylaminoimidazolesuccinocarboxamide synthase (EC 6.3.2.6). Genes: purC (Rmar_1334, D0MIB5)
  5-amino-1-(5-phospho-D-ribosyl)imidazole-4-carboxylate + L-aspartate + ATP = (2S)-2-[5-amino-1-(5-phospho-beta-D-ribosyl)imidazole-4-carboxamido]succinate + ADP + phosphate + 2 H(+) [RHEA:22628]
Step 2 of 2: adenylosuccinate lyase (EC 4.3.2.2). Genes: Rmar_2151 (D0MDB8)
  N(6)-(1,2-dicarboxyethyl)-AMP = fumarate + AMP [RHEA:16853]
  (2S)-2-[5-amino-1-(5-phospho-beta-D-ribosyl)imidazole-4-carboxamido]succinate = 5-amino-1-(5-phospho-beta-D-ribosyl)imidazole-4-carboxamide + fumarate [RHEA:23920]
